Protein modification > phosphorylation > TKL protein kinase superfamily > protein kinase (LRR-XI)
Spirodela polyrhiza, MapMan bin assignment (MapMan store resource 545)

Identifier: 18.4.1.11
Parent bin: Protein modification > phosphorylation > TKL protein kinase superfamily

Genes assigned to this bin (18):
spipo12g0034500 spipo26g0023700 spipo8g0048800 spipo12g0020300 spipo1g0083600 spipo19g0018000 spipo9g0022500 spipo2g0107200 spipo16g0042300 spipo14g0046300 spipo1g0067200 spipo3g0108500 spipo4g0073200 spipo28g0017600 spipo21g0017500 spipo2g0107300 spipo0g0097100 spipo1g0014000
